External stimuli response > symbiont > symbiosis signalling pathway > CCaMK-IPD3 kinase complex
Hordeum vulgare, MapMan bin assignment (PLAZA 5.0)

Identifier: 26.10.1.5
Parent bin: External stimuli response > symbiont > symbiosis signalling pathway
Child terms with annotated genes: External stimuli response > symbiont > symbiosis signalling pathway > CCaMK-IPD3 kinase complex > component CCaMK (1); External stimuli response > symbiont > symbiosis signalling pathway > CCaMK-IPD3 kinase complex > component IPD3/CYCLOPS (1)

External stimuli response > symbiont > symbiosis signalling pathway > CCaMK-IPD3 kinase complex > component CCaMK (1):
Horvu_MOREX_1H01G438400

External stimuli response > symbiont > symbiosis signalling pathway > CCaMK-IPD3 kinase complex > component IPD3/CYCLOPS (1):
- Horvu_MOREX_7H01G042800
